# Staphylococcus muscae IVB6238

Carbohydrate-active enzymes of this genome, by CAZy family (locus or protein name [GenBank protein]).
Taxonomy ID: 1294
Lineage: cellular organisms; Bacteria; Bacillati; Bacillota; Bacilli; Caryophanales; Staphylococcaceae; Staphylococcus
Glycoside Hydrolases (GH) in 9 proteins; GlycosylTransferases (GT) in 16 proteins; Polysaccharide Lyases (PL) in 1 proteins; Carbohydrate Esterases (CE) in 1 proteins; Carbohydrate-Binding Modules (CBM) in 2 proteins

GH1
  MUA48_07835 (LacG) [UXR73285.1]
  MUA48_00730 [UXR74912.1]
GH13
  MUA48_00980 (TreC) [UXR74085.1]
GH32
  MUA48_08555 [UXR73415.1]
GH73
  MUA48_10740 [UXR73810.1]
  MUA48_03500 [UXR74530.1]
  MUA48_09840 [UXR73644.1]
  MUA48_07120 [UXR73183.1]
GHnc
  MUA48_10555 [UXR73776.1]
GT2
  MUA48_02190 [UXR74296.1]
  MUA48_08485 [UXR73401.1]
GT4
  MUA48_00925 (GtfA) [UXR74074.1]
  MUA48_00255 [UXR73964.1]
  MUA48_10170 [UXR73705.1]
  MUA48_06290 (BshA) [UXR73033.1]
  MUA48_06900 [UXR73144.1]
GT8
  MUA48_00930 (GtfB) [UXR74075.1]
GT26
  MUA48_01900 [UXR74241.1]
GT28
  MUA48_06450 [UXR73060.1]
  MUA48_03350 [UXR74502.1]
GT51
  MUA48_06935 [UXR73150.1]
  MUA48_07660 (SgtB) [UXR73252.1]
  MUA48_06330 [UXR73040.1]
GT119
  MUA48_03790 [UXR74587.1]
  MUA48_08760 [UXR73446.1]
PLnc
  MUA48_00250 [UXR73963.1]
CE9
  MUA48_07420 (NagA) [UXR73234.1]
CBM50+CBM50
  MUA48_02030 [UXR74267.1]
CBM50+CBM50+CBM50+CBM50
  MUA48_11045 [UXR73864.1]